Pathway: Valine, leucine and isoleucine biosynthesis - Abyssogena phaseoliformis symbiont
KEGG pathway aphf00290
Organism: Abyssogena phaseoliformis symbiont (Prokaryotes > Bacteria > other Gammaproteobacteria > unclassified Gammaproteobacteria)
The steps and any description are KEGG's general ones. This genome's genes are matched to them by orthology.
Class: Metabolism > Amino acid metabolism

## Valine/isoleucine biosynthesis, pyruvate => valine / 2-oxobutanoate => isoleucine (module M00019, complete in this genome)
(1) Pyruvate => (S)-2-Acetolactate. (S)-2-Acetolactate + CO2 <=> 2 Pyruvate (R00226, EC 2.2.1.6). Catalysed by acetolactate synthase I/II/III large subunit: CVPH_0418, CVPH_0796; acetolactate synthase I/III small subunit: ilvH (CVPH_0419).
(2) (S)-2-Acetolactate <=> 3-Hydroxy-3-methyl-2-oxobutanoic acid (R05071, EC 1.1.1.86). Catalysed by ketol-acid reductoisomerase: ilvC (CVPH_0420).
(3) 3-Hydroxy-3-methyl-2-oxobutanoic acid <=> (R)-2,3-Dihydroxy-3-methylbutanoate. (R)-2,3-Dihydroxy-3-methylbutanoate + NADP+ <=> 3-Hydroxy-3-methyl-2-oxobutanoic acid + NADPH + H+ (R04440, EC 1.1.1.86). Catalysed by ketol-acid reductoisomerase: ilvC.
  Alternative to steps 2-3: (S)-2-Acetolactate => (R)-2,3-Dihydroxy-3-methylbutanoate. (R)-2,3-Dihydroxy-3-methylbutanoate + NADP+ <=> (S)-2-Acetolactate + NADPH + H+ (R04439, EC 1.1.1.86). Catalysed by ketol-acid reductoisomerase: ilvC.
(4) (R)-2,3-Dihydroxy-3-methylbutanoate => 3-Methyl-2-oxobutanoic acid. (R)-2,3-Dihydroxy-3-methylbutanoate <=> 3-Methyl-2-oxobutanoic acid + H2O (R04441, EC 4.2.1.9). Catalysed by dihydroxy-acid dehydratase: ilvD (CVPH_0676).
(5) 3-Methyl-2-oxobutanoic acid => L-Valine. L-Valine + 2-Oxoglutarate <=> 3-Methyl-2-oxobutanoic acid + L-Glutamate (R01214, EC 2.6.1.42). Catalysed by branched-chain amino acid aminotransferase: ilvE (CVPH_0610).
(6) New starting compound: 2-Oxobutanoate => (S)-2-Aceto-2-hydroxybutanoate. Pyruvate + 2-Oxobutanoate <=> (S)-2-Aceto-2-hydroxybutanoate + CO2 (R08648, EC 2.2.1.6). Catalysed by acetolactate synthase I/II/III large subunit: CVPH_0418, CVPH_0796; acetolactate synthase I/III small subunit: ilvH.
(7) (S)-2-Aceto-2-hydroxybutanoate <=> (R)-3-Hydroxy-3-methyl-2-oxopentanoate (R05069, EC 1.1.1.86). Catalysed by ketol-acid reductoisomerase: ilvC.
(8) (R)-3-Hydroxy-3-methyl-2-oxopentanoate <=> (R)-2,3-Dihydroxy-3-methylpentanoate. (R)-2,3-Dihydroxy-3-methylpentanoate + NADP+ <=> (R)-3-Hydroxy-3-methyl-2-oxopentanoate + NADPH + H+ (R05068, EC 1.1.1.86). Catalysed by ketol-acid reductoisomerase: ilvC.
(9) (R)-2,3-Dihydroxy-3-methylpentanoate => (S)-3-Methyl-2-oxopentanoic acid. (R)-2,3-Dihydroxy-3-methylpentanoate <=> (S)-3-Methyl-2-oxopentanoic acid + H2O (R05070, EC 4.2.1.9). Catalysed by dihydroxy-acid dehydratase: ilvD.
(10) (S)-3-Methyl-2-oxopentanoic acid => L-Isoleucine. L-Isoleucine + 2-Oxoglutarate <=> (S)-3-Methyl-2-oxopentanoic acid + L-Glutamate (R02199, EC 2.6.1.42). Catalysed by branched-chain amino acid aminotransferase: ilvE.

## Leucine biosynthesis, 2-oxoisovalerate => 2-oxoisocaproate (module M00432, complete in this genome)
(1) 3-Methyl-2-oxobutanoic acid + Acetyl-CoA => alpha-Isopropylmalate. alpha-Isopropylmalate + CoA <=> Acetyl-CoA + 3-Methyl-2-oxobutanoic acid + H2O (R01213, EC 2.3.3.13). Catalysed by 2-isopropylmalate synthase: leuA (CVPH_0422).
(2) alpha-Isopropylmalate <=> (2R,3S)-3-Isopropylmalate. alpha-Isopropylmalate <=> 2-Isopropylmaleate + H2O (R03968, EC 4.2.1.33). Catalysed by 3-isopropylmalate/(R)-2-methylmalate dehydratase large subunit: leuC (CVPH_0321); 3-isopropylmalate/(R)-2-methylmalate dehydratase small subunit: leuD (CVPH_0320). Then: (2R,3S)-3-Isopropylmalate <=> 2-Isopropylmaleate + H2O (R04001, EC 4.2.1.33). Catalysed by 3-isopropylmalate/(R)-2-methylmalate dehydratase large subunit: leuC; 3-isopropylmalate/(R)-2-methylmalate dehydratase small subunit: leuD.
(3) (2R,3S)-3-Isopropylmalate => 4-Methyl-2-oxopentanoate. (2R,3S)-3-Isopropylmalate + NAD+ <=> (2S)-2-Isopropyl-3-oxosuccinate + NADH + H+ (R04426, EC 1.1.1.85). Catalysed by 3-isopropylmalate dehydrogenase: leuB (CVPH_1359). Then: 4-Methyl-2-oxopentanoate + CO2 <=> (2S)-2-Isopropyl-3-oxosuccinate (R01652). Non-enzymatic.

## Isoleucine biosynthesis, pyruvate => 2-oxobutanoate (module M00535, partly present)
(1) Pyruvate => (R)-2-Methylmalate. Reaction R07399. No gene is listed for this step.
(2) (R)-2-Methylmalate => 2-Methylmaleate. (R)-2-Methylmalate <=> 2-Methylmaleate + H2O (R03896, EC 4.2.1.35). Catalysed by 3-isopropylmalate/(R)-2-methylmalate dehydratase large subunit: leuC; 3-isopropylmalate/(R)-2-methylmalate dehydratase small subunit: leuD.
(3) 2-Methylmaleate => D-erythro-3-Methylmalate. 2-Methylmaleate + H2O <=> D-erythro-3-Methylmalate (R03898, EC 4.2.1.35). Catalysed by 3-isopropylmalate/(R)-2-methylmalate dehydratase large subunit: leuC; 3-isopropylmalate/(R)-2-methylmalate dehydratase small subunit: leuD.
(4) D-erythro-3-Methylmalate => 2-Oxobutanoate. 2-Oxobutanoate + CO2 + NADH + H+ <=> D-erythro-3-Methylmalate + NAD+ (R00994, EC 1.1.1.85). Catalysed by 3-isopropylmalate dehydrogenase: leuB.

## Further reactions
  L-Threonine => 2-Oxobutanoate. L-Threonine <=> 2-Oxobutanoate + Ammonia (R00996, EC 4.3.1.19). Catalysed by threonine dehydratase: ilvA (CVPH_0379).
  L-Leucine <=> 4-Methyl-2-oxopentanoate. L-Leucine + 2-Oxoglutarate <=> 4-Methyl-2-oxopentanoate + L-Glutamate (R01090, EC 2.6.1.42). Catalysed by branched-chain amino acid aminotransferase: ilvE.

## Modules complete in this genome
  Valine/isoleucine biosynthesis, pyruvate => valine / 2-oxobutanoate => isoleucine (M00019)
  Isoleucine biosynthesis, threonine => 2-oxobutanoate => isoleucine (M00570)
  Leucine biosynthesis, 2-oxoisovalerate => 2-oxoisocaproate (M00432)
